Protein modification > glycosylation > N-linked glycosylation > DPMS dolichol-phosphate-mannose synthase complex > catalytic component DPMS1
Lupinus albus, MapMan bin assignment (PLAZA 5.0)

Identifier: 18.1.1.2.1
Parent bin: Protein modification > glycosylation > N-linked glycosylation > DPMS dolichol-phosphate-mannose synthase complex

Genes assigned to this bin (2):
- Lalb_Chr16g0384201
- Lalb_Chr05g0218721
